H2BC13: predicted functional interactions
Reactome functional interaction network. Organism: Homo sapiens.

H2BC13 has a predicted functional interaction (classifier score) with H1-1 (0.91), H1-10 (0.92), H1-2 (0.90), H1-3 (0.90), H1-4 (0.90), H2AB2 (0.92), H2BC1 (0.95), H2BC11 (0.89), H2BC14 (0.94), H2BC15 (0.92), H2BC17 (0.94), H2BC21 (0.96), H2BC26 (0.93), H2BC3 (0.94), H2BC9 (0.92), H3-4 (0.95), H4C1 (0.96), MCM2 (0.89), NAP1L3 (0.90), NAP1L4 (0.90).